Drug metabolism in Gemella haemolysans M341
Subsystem of AGORA2 Gemella haemolysans M341, a genome-scale metabolic model of Gemella haemolysans M341, version 2.01. It holds 4 reactions and 2 genes.
Reactions are grouped by the subsystem they have in other AGORA2 strains.

- Chloramphenicol + proton + Nicotinamide adenine dinucleotide phosphate - reduced <-> Water + Nicotinamide adenine dinucleotide phosphate + Nitrosochloramphenicol in the cytoplasm. Chloramphenicol Microbiota nitroreduction, encoded by 562981.3.1444.peg.
- Clonazepam + 3 proton + 3 Nicotinamide adenine dinucleotide phosphate - reduced <-> 7-Aminoclonazepam + 2 Water + 3 Nicotinamide adenine dinucleotide phosphate in the cytoplasm. Clonazepam Microbiota nitroreduction, encoded by 562981.3.1444.peg.
- Gemcitabine + Water + proton -> 2,2-Difluorodeoxyuridine + Ammonium in the cytoplasm. Cytidine Deaminase (Gemcitabine), encoded by 562981.3.766.peg.
- 3 proton + 3 Nicotinamide adenine dinucleotide phosphate - reduced + Nitrazepam, Benzalin, Neozepam <-> 7-Amino Nitrozepam + 2 Water + 3 Nicotinamide adenine dinucleotide phosphate in the cytoplasm. Nitrazepam Microbiota nitroreduction, encoded by 562981.3.1444.peg.

Genes: 562981.3.1444.peg, 562981.3.766.peg